# K4CWP8
Organism: Solanum lycopersicum

Ligands in cell-cell communication lists:
- SlArf: listed by PlantPhoneDB; from orthologs